Mitosis

Organism: Brachypodium distachyon
Source: Plant Reactome R-BDI-9640713; GO: mitotic cell cycle (GO:0000278)

Inferred computationally, by protein orthology, from the curated rice pathway; names of forms and residue numbers follow that pathway's proteins.

Parent pathway: Cell cycle
Contains the pathways:
- G1 phase (followed by: G1/S transition)
- G1/S transition (followed by: S phase)
- S phase

Members (sub-pathways included) (62): LOC100821084, LOC100821405, LOC100821930, LOC100821976, LOC100823089, LOC100823226, LOC100823461, LOC100823596, LOC100824624, LOC100825702, LOC100825762, LOC100825772, LOC100826156, LOC100826850, LOC100827521, LOC100827599, LOC100827903, LOC100828214, LOC100828397, LOC100828838, LOC100829131, LOC100829254, LOC100829429, LOC100829480, LOC100829559, LOC100829615, LOC100830061, LOC100831346, LOC100831775, LOC100832471, LOC100832512, LOC100834168, LOC100834179, LOC100834667, LOC100834979, LOC100835056, LOC100835341, LOC100835362, LOC100835714, LOC100836085, LOC100836992, LOC100837028, LOC100837384, LOC100837911, LOC100838674, LOC100838810, LOC100839650, LOC100840033, LOC100840820, LOC100840967, LOC100841255, LOC100841258, LOC100841374, LOC100842039, LOC100843366, LOC100843467, LOC100844321, LOC100844602, LOC100845634, LOC100845662, LOC100846917, LOC106866585